# Protein translocation > mitochondrion > inner mitochondrion membrane TIM22 insertion system > component Tim13

Organism: Calamus simplicifolius
Source: MapMan bin assignment (PLAZA 5.0)

Genes assigned to this bin (1):
- CALSI_Maker00001544

Identifier: 23.2.4.5
Parent bin: Protein translocation > mitochondrion > inner mitochondrion membrane TIM22 insertion system
